Peptidoglycan biosynthesis - Chlamydia psittaci 6BC
KEGG pathway chb00550
Organism: Chlamydia psittaci 6BC (Prokaryotes > Bacteria > Chlamydiota > Chlamydia)
The steps and any description are KEGG's general ones. This genome's genes are matched to them by orthology.
Class: Metabolism > Glycan biosynthesis and metabolism

Reactions
  UDP-N-acetyl-alpha-D-glucosamine => UDP-N-acetyl-3-(1-carboxyvinyl)-D-glucosamine. Phosphoenolpyruvate + UDP-N-acetyl-alpha-D-glucosamine <=> UDP-N-acetyl-3-(1-carboxyvinyl)-D-glucosamine + Orthophosphate (R00660, EC 2.5.1.7). Catalysed by UDP-N-acetylglucosamine 1-carboxyvinyltransferase: murA (G5O_0196).
  UDP-N-acetyl-3-(1-carboxyvinyl)-D-glucosamine => UDP-N-acetylmuramate. UDP-N-acetylmuramate + NAD+ <=> UDP-N-acetyl-3-(1-carboxyvinyl)-D-glucosamine + NADH + H+ (R03191, EC 1.3.1.98). Catalysed by UDP-N-acetylmuramate dehydrogenase: murB (G5O_0812).
  UDP-N-acetylmuramate => UDP-N-acetylmuramoyl-L-alanine. ATP + UDP-N-acetylmuramate + L-Alanine <=> ADP + Orthophosphate + UDP-N-acetylmuramoyl-L-alanine (R03193, EC 6.3.2.8). Catalysed by UDP-N-acetylmuramate--alanine ligase: G5O_0901.
  UDP-N-acetylmuramoyl-L-alanine => UDP-N-acetylmuramoyl-L-alanyl-D-glutamate. ATP + UDP-N-acetylmuramoyl-L-alanine + D-Glutamate <=> ADP + Orthophosphate + UDP-N-acetylmuramoyl-L-alanyl-D-glutamate (R02783, EC 6.3.2.9). Catalysed by UDP-N-acetylmuramoylalanine--D-glutamate ligase: murD (G5O_0905).
  UDP-N-acetylmuramoyl-L-alanyl-gamma-D-glutamyl-L-lysine + D-Alanyl-D-alanine => UDPMurNAc(oyl-L-Ala-D-gamma-Glu-L-Lys-D-Ala-D-Ala). ATP + UDP-N-acetylmuramoyl-L-alanyl-gamma-D-glutamyl-L-lysine + D-Alanyl-D-alanine <=> ADP + Orthophosphate + UDPMurNAc(oyl-L-Ala-D-gamma-Glu-L-Lys-D-Ala-D-Ala) (R04573, EC 6.3.2.10). Catalysed by UDP-N-acetylmuramoyl-tripeptide--D-alanyl-D-alanine ligase: G5O_0907.
  UDPMurNAc(oyl-L-Ala-D-gamma-Glu-L-Lys-D-Ala-D-Ala) + di-trans,poly-cis-Undecaprenyl phosphate => MurAc(oyl-L-Ala-D-gamma-Glu-L-Lys-D-Ala-D-Ala)-diphospho-undecaprenol. UDPMurNAc(oyl-L-Ala-D-gamma-Glu-L-Lys-D-Ala-D-Ala) + di-trans,poly-cis-Undecaprenyl phosphate <=> UMP + MurAc(oyl-L-Ala-D-gamma-Glu-L-Lys-D-Ala-D-Ala)-diphospho-undecaprenol (R05629, EC 2.7.8.13). Catalysed by phospho-N-acetylmuramoyl-pentapeptide-transferase: mraY (G5O_0906).
  MurAc(oyl-L-Ala-D-gamma-Glu-L-Lys-D-Ala-D-Ala)-diphospho-undecaprenol => Undecaprenyl-diphospho-N-acetylmuramoyl-(N-acetylglucosamine)-L-alanyl-gamma-D-glutamyl-L-lysyl-D-alanyl-D-alanine. MurAc(oyl-L-Ala-D-gamma-Glu-L-Lys-D-Ala-D-Ala)-diphospho-undecaprenol + UDP-N-acetyl-alpha-D-glucosamine <=> Undecaprenyl-diphospho-N-acetylmuramoyl-(N-acetylglucosamine)-L-alanyl-gamma-D-glutamyl-L-lysyl-D-alanyl-D-alanine + UDP (R05662, EC 2.4.1.227). Catalysed by UDP-N-acetylglucosamine--N-acetylmuramyl-(pentapeptide) pyrophosphoryl-undecaprenol N-acetylglucosamine transferase: murG (G5O_0902).
  UDP-N-acetylmuramoyl-L-alanyl-D-glutamate => UDP-N-acetylmuramoyl-L-alanyl-gamma-D-glutamyl-meso-2,6-diaminopimelate. ATP + UDP-N-acetylmuramoyl-L-alanyl-D-glutamate + meso-2,6-Diaminoheptanedioate <=> ADP + Orthophosphate + UDP-N-acetylmuramoyl-L-alanyl-gamma-D-glutamyl-meso-2,6-diaminopimelate (R02788, EC 6.3.2.13). Catalysed by UDP-N-acetylmuramoyl-L-alanyl-D-glutamate--2,6-diaminopimelate ligase: G5O_0403.
  UDP-N-acetylmuramoyl-L-alanyl-gamma-D-glutamyl-meso-2,6-diaminopimelate + D-Alanyl-D-alanine => UDP-N-acetylmuramoyl-L-alanyl-D-glutamyl-6-carboxy-L-lysyl-D-alanyl-D-alanine. ATP + UDP-N-acetylmuramoyl-L-alanyl-gamma-D-glutamyl-meso-2,6-diaminopimelate + D-Alanyl-D-alanine <=> ADP + Orthophosphate + UDP-N-acetylmuramoyl-L-alanyl-D-glutamyl-6-carboxy-L-lysyl-D-alanyl-D-alanine (R04617, EC 6.3.2.10). Catalysed by UDP-N-acetylmuramoyl-tripeptide--D-alanyl-D-alanine ligase: G5O_0907.
  UDP-N-acetylmuramoyl-L-alanyl-D-glutamyl-6-carboxy-L-lysyl-D-alanyl-D-alanine + di-trans,poly-cis-Undecaprenyl phosphate => Undecaprenyl-diphospho-N-acetylmuramoyl-L-alanyl-D-glutamyl-meso-2,6-diaminopimeloyl-D-alanyl-D-alanine. UDP-N-acetylmuramoyl-L-alanyl-D-glutamyl-6-carboxy-L-lysyl-D-alanyl-D-alanine + di-trans,poly-cis-Undecaprenyl phosphate <=> UMP + Undecaprenyl-diphospho-N-acetylmuramoyl-L-alanyl-D-glutamyl-meso-2,6-diaminopimeloyl-D-alanyl-D-alanine (R05630, EC 2.7.8.13). Catalysed by phospho-N-acetylmuramoyl-pentapeptide-transferase: mraY.
  Undecaprenyl-diphospho-N-acetylmuramoyl-L-alanyl-D-glutamyl-meso-2,6-diaminopimeloyl-D-alanyl-D-alanine => Undecaprenyl-diphospho-N-acetylmuramoyl-(N-acetylglucosamine)-L-alanyl-D-glutamyl-meso-2,6-diaminopimeloyl-D-alanyl-D-alanine. Undecaprenyl-diphospho-N-acetylmuramoyl-L-alanyl-D-glutamyl-meso-2,6-diaminopimeloyl-D-alanyl-D-alanine + UDP-N-acetyl-alpha-D-glucosamine <=> Undecaprenyl-diphospho-N-acetylmuramoyl-(N-acetylglucosamine)-L-alanyl-D-glutamyl-meso-2,6-diaminopimeloyl-D-alanyl-D-alanine + UDP (R05032, EC 2.4.1.227). Catalysed by UDP-N-acetylglucosamine--N-acetylmuramyl-(pentapeptide) pyrophosphoryl-undecaprenol N-acetylglucosamine transferase: murG.
  UDP-N-acetyl-3-(1-carboxyvinyl)-D-glucosamine => UDP-N-acetylmuramate. UDP-N-acetylmuramate + NADP+ <=> UDP-N-acetyl-3-(1-carboxyvinyl)-D-glucosamine + NADPH + H+ (R03192, EC 1.3.1.98). Catalysed by UDP-N-acetylmuramate dehydrogenase: murB.
  D-Alanine <=> D-Alanyl-D-alanine. ATP + 2 D-Alanine <=> ADP + Orthophosphate + D-Alanyl-D-alanine (R01150, EC 6.3.2.4). Catalysed by D-alanine-D-alanine ligase: G5O_0901.
  trans,trans-Farnesyl diphosphate => di-trans,poly-cis-Undecaprenyl diphosphate. trans,trans-Farnesyl diphosphate + 8 Isopentenyl diphosphate <=> di-trans,poly-cis-Undecaprenyl diphosphate + 8 Diphosphate (R06447, EC 2.5.1.31). Catalysed by undecaprenyl diphosphate synthase: uppS (G5O_0201).

Other genes on the map
  G5O_0903: cell division protein FtsW [K03588; EC 2.4.99.28]
  rod (G5O_0946): cell shape-determining protein MrdB [K05837; EC 2.4.99.28]
  G5O_0402: penicillin-binding protein [K03587; EC 3.4.16.4]
  G5O_0083: D-alanyl-D-alanine carboxypeptidase [K07258; EC 3.4.16.4]
